Organism: Palleronia sediminis. Proteins placed by automatic annotation (unreviewed entries).

Other members. Genes: E2L08_05015 (A0A4R6AEV0)

Pathway: osmoregulated periplasmic glucan (OPG) biosynthesis (glycan metabolism) in Palleronia sediminis.
